Organism: Bifidobacterium callimiconis. Proteins placed by automatic annotation (unreviewed entries).

Member: pyridoxal 5'-phosphate synthase (glutamine hydrolyzing) (EC 4.3.3.6). Genes: pdxS (D2E23_2098, A0A430F9D4)
  aldehydo-D-ribose 5-phosphate + D-glyceraldehyde 3-phosphate + L-glutamine = pyridoxal 5'-phosphate + L-glutamate + phosphate + 3 H2O + H(+) [RHEA:31507]
Member: pyridoxal 5'-phosphate synthase (glutamine hydrolyzing) (EC 4.3.3.6); glutaminase (EC 3.5.1.2). Genes: pdxT (D2E23_2099, A0A430F9E9)
  aldehydo-D-ribose 5-phosphate + D-glyceraldehyde 3-phosphate + L-glutamine = pyridoxal 5'-phosphate + L-glutamate + phosphate + 3 H2O + H(+) [RHEA:31507]
  L-glutamine + H2O = L-glutamate + NH4(+) [RHEA:15889]

Pathway: pyridoxal 5'-phosphate biosynthesis (cofactor biosynthesis) in Bifidobacterium callimiconis.
